MapMan bin: Solute transport > carrier-mediated transport > APC superfamily > SulP family > sulfate transporter (SULTR)
Species: Marchantia polymorpha
Database: MapMan bin assignment (MapMan store resource 538)
Identifier: 24.2.3.1.1
Parent bin: Solute transport > carrier-mediated transport > APC superfamily > SulP family

Genes assigned to this bin (4):
- mapoly0001s0357
- mapoly0012s0085
- mapoly0012s0086
- mapoly0012s0087
